# Toxoplasmosis - Hyaena hyaena (striped hyena)
KEGG pathway hhv05145
Organism: Hyaena hyaena (striped hyena) (Eukaryotes > Animals > Mammals > Carnivora)
Projected from a reference pathway through KEGG orthologs, so not all of it need apply to this organism.
Class: Human Diseases > Infectious disease: parasitic

[Interactions and regulation (reference wiring, genes placed by orthology)]
  IFNG binds IFNGR1/IFNGR2.
  IFNGR1/IFNGR2 binds JAK1/JAK2.
  JAK1/JAK2 activates STAT1 by phosphorylation.
  STAT1 activates 120239841 [CIITA].
  STAT1 induces expression of 120226356 [IRGM] and NOS2.
  120239841 [CIITA] induces expression of 120238142 [MHC2] group (120238142 [MHC2], 120238167 [MHC2], 120238168 [MHC2], 120238173 [MHC2], 120238174 [MHC2], 120238191 [MHC2], 120238197 [MHC2], 120238202 [MHC2], 120238203 [MHC2], 120238214 [MHC2], 120238217 [MHC2]).
  LY96 binds TLR4.
  TLR4 activates MYD88.
  MYD88 activates IRAK1/IRAK4.
  IRAK1/IRAK4 activates TRAF6.
  TRAF6 activates the complex of TAB1/TAB2 + MAP3K7.
  SOCS1 inhibits JAK1/JAK2 by binding.
  LAMC1 group (LAMC1, LAMB1, LAMA1, LAMA3, LAMA5, LAMA4, LAMB2, LAMB3, LAMB4, LAMC2, LAMC3, 120226842 [LAMA1_2], 120248554 [LAMA1_2]) binds ITGA6/ITGB1.
  HSPA8 group (HSPA8, HSPA6, 120221892 [HSPA1_6_8], 120221893 [HSPA1_6_8], 120221952 [HSPA1_6_8], 120227766 [HSPA1_6_8], 120240081 [HSPA1_6_8], 120249032 [HSPA1_6_8]) binds TLR2.
  TLR2 activates MYD88.
  MAP3K7 activates MAP2K3/MAP2K6 and CHUK/IKBKB/IKBKG by phosphorylation.
  MAP3K7 indirectly activates MAPK8/MAPK10/MAPK9 and MAPK1/MAPK3 by phosphorylation.
  MAP2K3/MAP2K6 activates MAPK14 group (MAPK14, MAPK13, MAPK12, MAPK11) by phosphorylation.
  CHUK/IKBKB/IKBKG phosphorylates NFKBIA/NFKBIB.
  NFKBIA/NFKBIB dissociates from NFKB1/RELA.
  NFKB1/RELA induces expression of NOS2, IL12A/IL12B, TNF, BCL2/BCL2L1 and BIRC2 group (BIRC2, XIAP, BIRC7, 120219677 [BIRC2_3]).
  BIRC2 group inhibits CASP9 and CASP3.
  CASP9 activates CASP3.
  TNF binds TNFRSF1A.
  TNFRSF1A indirectly activates CASP8.
  CASP8 activates CASP3.
  CD40LG binds CD40.
  CD40 indirectly induces expression of IL12A/IL12B.
  GNAI2 group (GNAI2, GNAI3, GNAI1, GNAO1) indirectly activates PIK3CG/PIK3R5/PIK3R6.
  PIK3CG/PIK3R5/PIK3R6 activates PDPK1 via Phosphatidylinositol-3,4,5-trisphosphate.
  PDPK1 activates AKT3/AKT2/AKT1 by phosphorylation.
  AKT3/AKT2/AKT1 inhibits BAD by phosphorylation.
  120221184 [CYC] group (120221184 [CYC], 120221556 [CYC], 120224242 [CYC], 120230330 [CYC], 120231297 [CYC], 120232774 [CYC], 120233433 [CYC], 120236951 [CYC], 120247050 [CYC]) activates CASP9.
  PPIF activates 120229184 [CCR5].
  120229184 [CCR5] activates GNAI2 group.
  GNAI2 group indirectly induces expression of IL12A/IL12B.
  ALOX5 is linked to Lipoxin A4 (relation type not given).
  IL10 binds IL10RA/IL10RB.
  IL10RA/IL10RB binds JAK1/TYK2.
  JAK1/TYK2 activates STAT3 by phosphorylation.
  STAT3 indirectly represses expression of IL12A/IL12B.

[Genes]
  ALOX5 (120232804): polyunsaturated fatty acid 5-lipoxygenase isoform X1 [K00461; EC 1.13.11.34]
  BAD (120240137): bcl2-associated agonist of cell death [K02158]
  BCL2 (120245032): apoptosis regulator Bcl-2 [K02161]
  CASP3 (120246375): caspase-3 isoform X1 [K02187; EC 3.4.22.56]
  NFKB1 (120222817): nuclear factor NF-kappa-B p105 subunit isoform X1 [K02580]
  NFKBIB (120244615): NF-kappa-B inhibitor beta [K02581]
  TNF (120221913): tumor necrosis factor [K03156]
  TNFRSF1A (120221151): tumor necrosis factor receptor superfamily member 1A isoform X1 [K03158]
  CD40 (120243315): tumor necrosis factor receptor superfamily member 5 [K03160]
  CD40LG (120220140): CD40 ligand [K03161]
  TRAF6 (120232555): TNF receptor-associated factor 6 [K03175; EC 2.3.2.27]
  HSPA8 (120220580): heat shock cognate 71 kDa protein [K03283]
  120221892: heat shock 70 kDa protein 1-like [K03283]
  120221893: heat shock 70 kDa protein 1 [K03283]
  120221952: heat shock cognate 71 kDa protein-like [K03283]
  120227766: heat shock 70 kDa protein 1 [K03283]
  120240081: heat shock cognate 71 kDa protein-like [K03283]
  HSPA6 (120241045): heat shock 70 kDa protein 6 [K03283]
  120249032: heat shock cognate 71 kDa protein-like [K03283]
  120229184: C-C chemokine receptor type 5-like [K04180]
  MAPK1 (120238830): mitogen-activated protein kinase 1 isoform X1 [K04371; EC 2.7.11.24]
  MAPK3 (120242212): mitogen-activated protein kinase 3 isoform X1 [K04371; EC 2.7.11.24]
  CASP8 (120220675): caspase-8 [K04398; EC 3.4.22.61]
  CASP9 (120229837): caspase-9 isoform X1 [K04399; EC 3.4.22.62]
  TAB1 (120233644): TGF-beta-activated kinase 1 and MAP3K7-binding protein 1 [K04403]
  TAB2 (120237570): TGF-beta-activated kinase 1 and MAP3K7-binding protein 2 [K04404]
  MAP3K7 (120231881): mitogen-activated protein kinase kinase kinase 7 isoform X1 [K04427; EC 2.7.11.25]
  MAP2K3 (120228759): dual specificity mitogen-activated protein kinase kinase 3 [K04432; EC 2.7.12.2]
  MAP2K6 (120230246): dual specificity mitogen-activated protein kinase kinase 6 isoform X1 [K04433; EC 2.7.12.2]
  MAPK8 (120232781): mitogen-activated protein kinase 8 isoform X1 [K04440; EC 2.7.11.24]
  MAPK10 (120244180): mitogen-activated protein kinase 10 isoform X1 [K04440; EC 2.7.11.24]
  MAPK9 (120245677): mitogen-activated protein kinase 9 isoform X1 [K04440; EC 2.7.11.24]
  MAPK14 (120233796): mitogen-activated protein kinase 14 isoform X1 [K04441; EC 2.7.11.24]
  MAPK13 (120233829): mitogen-activated protein kinase 13 [K04441; EC 2.7.11.24]
  MAPK12 (120234701): mitogen-activated protein kinase 12 [K04441; EC 2.7.11.24]
  MAPK11 (120235253): mitogen-activated protein kinase 11 [K04441; EC 2.7.11.24]
  JAK2 (120230974): tyrosine-protein kinase JAK2 isoform X1 [K04447; EC 2.7.10.2]
  AKT3 (120235277): RAC-gamma serine/threonine-protein kinase [K04456; EC 2.7.11.1]
  AKT2 (120244696): RAC-beta serine/threonine-protein kinase [K04456; EC 2.7.11.1]
  AKT1 (120247774): RAC-alpha serine/threonine-protein kinase [K04456; EC 2.7.11.1]
  CHUK (120243217): inhibitor of nuclear factor kappa-B kinase subunit alpha isoform X1 [K04467; EC 2.7.11.10]
  GNAO1 (120232146): guanine nucleotide-binding protein G(o) subunit alpha isoform X1 [K04534]
  BCL2L1 (120235381): bcl-2-like protein 1 [K04570]
  GNAI2 (120229291): guanine nucleotide-binding protein G(i) subunit alpha-2 [K04630]
  GNAI3 (120244506): guanine nucleotide-binding protein G(i) subunit alpha [K04630]
  GNAI1 (120245414): guanine nucleotide-binding protein G(i) subunit alpha-1 [K04630]
  IFNG (120240808): interferon gamma [K04687]
  STAT3 (120248434): signal transducer and activator of transcription 3 isoform X1 [K04692]
  SOCS1 (120232701): suppressor of cytokine signaling 1 [K04694]
  XIAP (120236173): E3 ubiquitin-protein ligase XIAP [K04725; EC 2.3.2.27]
  MYD88 (120235110): myeloid differentiation primary response protein MyD88 [K04729]
  IRAK1 (120221716): interleukin-1 receptor-associated kinase 1 isoform X1 [K04730; EC 2.7.11.1]
  IRAK4 (120246010): interleukin-1 receptor-associated kinase 4 isoform X1 [K04733; EC 2.7.11.1]
  NFKBIA (120248609): NF-kappa-B inhibitor alpha [K04734]
  RELA (120240185): transcription factor p65 [K04735]
  IFNGR1 (120239366): interferon gamma receptor 1 [K05132]
  IFNGR2 (120229426): interferon gamma receptor 2 [K05133]
  IL10RA (120229995): interleukin-10 receptor subunit alpha isoform X1 [K05134]
  IL10RB (120229665): interleukin-10 receptor subunit beta [K05135]
  LY96 (120235879): lymphocyte antigen 96 isoform X1 [K05400]
  IL12A (120238298): interleukin-12 subunit alpha [K05406]
  IL12B (120240593): interleukin-12 subunit beta [K05425]
  IL10 (120245581): interleukin-10 [K05443]
  LAMC1 (120245832): laminin subunit gamma-1 [K05635]
  LAMB1 (120241848): laminin subunit beta-1 [K05636]
  LAMA1 (120221358): laminin subunit alpha-1 isoform X1 [K05637]
  120226842: laminin, alpha 1/2 [K05637]
  120248554: laminin, alpha 1/2 [K05637]
  ITGB1 (120222633): integrin beta-1 [K05719]
  LAMA3 (120220603): laminin subunit alpha-3 isoform X1 [K06240]
  LAMA5 (120234952): laminin subunit alpha-5 isoform X1 [K06240]
  LAMA4 (120245249): laminin subunit alpha-4 isoform X1 [K06241]
  LAMB2 (120229288): laminin subunit beta-2 [K06243]
  LAMB3 (120230488): laminin subunit beta-3 [K06244]
  LAMB4 (120241868): LOW QUALITY PROTEIN: laminin subunit beta-4 [K06245]
  LAMC2 (120245845): laminin subunit gamma-2 [K06246]
  LAMC3 (120230169): laminin subunit gamma-3 [K06247]
  PDPK1 (120241500): 3-phosphoinositide-dependent protein kinase 1 [K06276; EC 2.7.11.1]
  ITGA6 (120236401): integrin alpha-6 isoform X1 [K06485]
  120238142: HLA class II histocompatibility antigen, DO beta chain isoform X1 [K06752]
  120238167: DLA class II histocompatibility antigen, DR-1 beta chain-like [K06752]
  120238168: DLA class II histocompatibility antigen, DR-1 beta chain-like [K06752]
  120238173: HLA class II histocompatibility antigen, DP beta 1 chain [K06752]
  120238174: LOW QUALITY PROTEIN: HLA class II histocompatibility antigen, DR alpha chain-like [K06752]
  120238191: LOW QUALITY PROTEIN: HLA class II histocompatibility antigen, DQ alpha 2 chain-like [K06752]
  120238197: HLA class II histocompatibility antigen, DO alpha chain [K06752]
  120238202: HLA class II histocompatibility antigen, DM beta chain [K06752]
  120238203: HLA class II histocompatibility antigen, DM alpha chain [K06752]
  120238214: HLA class II histocompatibility antigen, DR alpha chain [K06752]
  120238217: SLA class II histocompatibility antigen, DQ haplotype C beta chain [K06752]
  IKBKB (120233999): inhibitor of nuclear factor kappa-B kinase subunit beta [K07209; EC 2.7.11.10]
  IKBKG (120226622): NF-kappa-B essential modulator [K07210]
  120239841: MHC class II transactivator [K08060; EC 2.7.11.1]
  120221184: cytochrome c [K08738]
  120221556: cytochrome c [K08738]
  120224242: cytochrome c [K08738]
  120230330: cytochrome c [K08738]
  120231297: cytochrome c [K08738]
  120232774: cytochrome c [K08738]
  120233433: cytochrome c [K08738]
  120236951: cytochrome c [K08738]
  120247050: cytochrome c [K08738]
  PPIF (120237319): peptidyl-prolyl cis-trans isomerase F, mitochondrial [K09565; EC 5.2.1.8]
  TLR2 (120233209): toll-like receptor 2 isoform X1 [K10159]
  TLR4 (120240966): toll-like receptor 4 [K10160]
  JAK1 (120232606): tyrosine-protein kinase JAK1 [K11217; EC 2.7.10.2]
  TYK2 (120244482): non-receptor tyrosine-protein kinase TYK2 isoform X1 [K11219; EC 2.7.10.2]
  STAT1 (120233455): signal transducer and activator of transcription 1-alpha/beta [K11220]
  LDLR (120244466): low-density lipoprotein receptor [K12473]
  NOS2 (120246360): nitric oxide synthase, inducible isoform X1 [K13241; EC 1.14.13.39]
  TGFB1 (120243258): transforming growth factor beta-1 proprotein isoform X1 [K13375]
  TGFB2 (120221741): transforming growth factor beta-2 proprotein isoform X1 [K13376]
  TGFB3 (120231992): transforming growth factor beta-3 proprotein isoform X1 [K13377]
  120226356: immunity-related GTPase family M protein-like [K14139; EC 3.6.5.-]
  120219677: LOW QUALITY PROTEIN: baculoviral IAP repeat-containing protein 3-like [K16060]
  BIRC2 (120219681): baculoviral IAP repeat-containing protein 2 [K16060]
  BIRC7 (120234923): baculoviral IAP repeat-containing protein 7 [K16061]
  PIK3CG (120241845): phosphatidylinositol 4,5-bisphosphate 3-kinase catalytic subunit gamma isoform [K21289; EC 2.7.1.153]
  PIK3R5 (120231403): phosphoinositide 3-kinase regulatory subunit 5 isoform X1 [K21290]
  PIK3R6 (120231484): phosphoinositide 3-kinase regulatory subunit 6 [K21290]
